Cytoskeleton organisation > microtubular network > Kinesin microtubule-based motor protein activities > motor protein (Kinesin-8)
Chlamydomonas reinhardtii, MapMan bin assignment (PLAZA 5.0)

Identifier: 20.1.3.7
Parent bin: Cytoskeleton organisation > microtubular network > Kinesin microtubule-based motor protein activities

Genes assigned to this bin (1):
- CHLRE_13g602400v5 (uncharacterized protein)
